Organism: Pisum sativum
Source: MapMan bin assignment (PLAZA 5.0)

Genes assigned to this bin (2):
- Psat3g079200
- Psat6g093520

MapMan bin: RNA processing > organelle machinery > RNA modification > C-to-U RNA editing > PPR-type RNA editing factor activities > RNA editing factor (POCO)
Identifier: 16.11.3.3.4.20
Parent bin: RNA processing > organelle machinery > RNA modification > C-to-U RNA editing > PPR-type RNA editing factor activities
